Nucleotide Salvage Pathway in Desulfofustis glycolicus DSM 9705
Subsystem of EMBL GEMs Desulfofustis glycolicus DSM 9705, a genome-scale metabolic model of Desulfofustis glycolicus DSM 9705. It holds 81 reactions and 53 genes.
The model file names no subsystems; reactions are grouped by the subsystem or pathway that their identifiers have in BiGG, VMH, KEGG or MetaCyc, so a group may be only a fragment of its pathway.

reaction | equation | compartment | EC | gene rule | PMID
Adenylate kinase | AMP + ATP <-> 2 ADP | cytosol | 2.7.4.3 | WP_073376506.1 | -
Adentylate kinase (GTP) | AMP + GTP <-> ADP + GDP | cytosol | 2.7.4.4 | WP_073374982.1 or WP_073376506.1 | -
Adentylate kinase (ITP) | AMP + ITP <-> ADP + IDP | cytosol | - | WP_073376506.1 | -
Adenylate cyclase | ATP -> CAMP + Diphosphate | cytosol | 4.6.1.1 | WP_073372832.1 or WP_073376041.1 | -
3',5'-cyclic-nucleotide phosphodiesterase | CAMP + H2O -> AMP + H+ | cytosol | 3.1.4.53 | WP_073377682.1 | -
ADPribose diphosphatase | ADPribose + H2O -> AMP + 2 H+ + Alpha-D-Ribose 5-phosphate | cytosol | 3.6.1.13 | WP_073372805.1 or WP_073374751.1 or WP_073376983.1 | -
Cytosine deaminase | Cytosine + H+ + H2O -> Ammonium + Uracil | cytosol | 3.5.4.1 | WP_073377150.1 or WP_073379086.1 | -
Dihydrouracil dehydrogenase (NAD) | 5,6-dihydrouracil + Nicotinamide adenine dinucleotide <-> H+ + Nicotinamide adenine dinucleotide - reduced + Uracil | cytosol | 1.3.1.1 | - | -
Deoxyuridine phosphorylase | Deoxyuridine + Phosphate <-> 2-Deoxy-D-ribose 1-phosphate + Uracil | cytosol | 2.4.2.4 | - | -
Purine-nucleoside phosphorylase (Deoxyadenosine) | Deoxyadenosine + Phosphate <-> 2-Deoxy-D-ribose 1-phosphate + Adenine | cytosol | 2.4.2.1 | WP_073373295.1 or WP_073374628.1 | -
Purine-nucleoside phosphorylase (Deoxyguanosine) | Deoxyguanosine + Phosphate <-> 2-Deoxy-D-ribose 1-phosphate + Guanine | cytosol | 2.4.2.4 | WP_073373295.1 or WP_073374628.1 | -
Purine-nucleoside phosphorylase (Deoxyinosine) | Deoxyinosine + Phosphate <-> 2-Deoxy-D-ribose 1-phosphate + Hypoxanthine | cytosol | 2.4.2.4 | WP_073374628.1 | -
Hypoxanthine dehydrogenase | H2O + Hypoxanthine + Nicotinamide adenine dinucleotide -> H+ + Nicotinamide adenine dinucleotide - reduced + Xanthine | cytosol | 1.17.1.4 | WP_073373557.1 or WP_073378995.1 or (WP_073378884.1 and WP_073378887.1 and WP_073378888.1) or (WP_073378887.1 and WP_073378888.1 and WP_073378986.1) | -
Purine-nucleoside phosphorylase (Xanthosine) | Phosphate + Xanthosine <-> Alpha-D-Ribose 1-phosphate + Xanthine | cytosol | 2.4.2.1 | WP_073374628.1 | -
Purine-nucleoside phosphorylase (Adenosine) | Adenosine + Phosphate <-> Adenine + Alpha-D-Ribose 1-phosphate | cytosol | 2.4.2.1 | WP_073373295.1 or WP_073374628.1 | -
Adenine deaminase | Adenine + H+ + H2O -> Hypoxanthine + Ammonium | cytosol | 3.5.4.2 | WP_073372886.1 | -
Hypoxanthine phosphoribosyltransferase (Hypoxanthine) | Hypoxanthine + 5-Phospho-alpha-D-ribose 1-diphosphate -> IMP + Diphosphate | cytosol | 2.4.2.8 | WP_073376321.1 or WP_073376482.1 | -
Purine-nucleoside phosphorylase (Inosine) | Inosine + Phosphate <-> Hypoxanthine + Alpha-D-Ribose 1-phosphate | cytosol | 2.4.2.15 | WP_073373295.1 or WP_073374628.1 | -
Purine-nucleoside phosphorylase (Guanosine) | Guanosine + Phosphate <-> Guanine + Alpha-D-Ribose 1-phosphate | cytosol | 2.4.2.15 | WP_073373295.1 or WP_073374628.1 | -
Guanine phosphoribosyltransferase | Guanine + 5-Phospho-alpha-D-ribose 1-diphosphate -> GMP + Diphosphate | cytosol | 2.4.2.8 | WP_073376321.1 or WP_073376482.1 | -
Guanylate kinase (GMP:ATP) | ATP + GMP <-> ADP + GDP | cytosol | 2.7.4.8 | WP_073374982.1 | -
5'-nucleotidase (GMP) | GMP + H2O -> Guanosine + Phosphate | cytosol | 3.1.3.5 | WP_073373437.1 | -
Pyrimidine-nucleoside phosphorylase (uracil) | Phosphate + Uridine <-> Alpha-D-Ribose 1-phosphate + Uracil | cytosol | 2.4.2.3 | - | -
Uracil phosphoribosyltransferase | 5-Phospho-alpha-D-ribose 1-diphosphate + Uracil -> Diphosphate + UMP | cytosol | 2.4.2.9 | WP_073376459.1 or WP_073378189.1 | -
5'-nucleotidase (UMP) | H2O + UMP -> Phosphate + Uridine | cytosol | 3.1.3.5 | WP_073373437.1 | -
UMP kinase | ATP + UMP <-> ADP + UDP | cytosol | 2.7.4.4 | WP_073376257.1 or WP_073376665.1 or WP_073377817.1 or WP_073378319.1 | -
Xanthine dehydrogenase | H2O + Nicotinamide adenine dinucleotide + Xanthine -> H+ + Nicotinamide adenine dinucleotide - reduced + Urate | cytosol | 1.17.1.4 | WP_073373557.1 or WP_073378995.1 or (WP_073378884.1 and WP_073378887.1 and WP_073378888.1) or (WP_073378887.1 and WP_073378888.1 and WP_073378986.1) | -
Xanthine phosphoribosyltransferase | 5-Phospho-alpha-D-ribose 1-diphosphate + Xanthine -> Diphosphate + Xanthosine 5'-phosphate | cytosol | 2.4.2.8 | WP_073376482.1 | -
5'-nucleotidase (XMP) | H2O + Xanthosine 5'-phosphate -> Phosphate + Xanthosine | cytosol | 3.1.3.5 | WP_073373437.1 | -
Cytidylate kinase (CMP) | ATP + CMP <-> ADP + CDP | cytosol | 2.7.4.25 | WP_073376257.1 or WP_073376665.1 | -
Nucleoside-diphosphate kinase (ATP:CDP) | ATP + CDP <-> ADP + CTP | cytosol | 2.7.4.6 | WP_073376506.1 or WP_073376661.1 | -
Nucleoside-triphosphatase (CTP) | CTP + H2O -> CDP + H+ + Phosphate | cytosol | 3.6.1.5 | WP_073377669.1 | -
Ribonucleoside-diphosphate reductase (CDP) | CDP + Reduced thioredoxin -> DCDP + H2O + Oxidized thioredoxin | cytosol | 1.17.4.1 | WP_073374616.1 or WP_073375372.1 | -
Cytidylate kinase (dCMP) | ATP + DCMP <-> ADP + DCDP | cytosol | 2.7.4.25 | WP_073376257.1 | -
Nucleoside-diphosphate kinase (ATP:dCDP) | ATP + DCDP <-> ADP + DCTP | cytosol | 2.7.4.6 | WP_073376506.1 or WP_073376661.1 | -
Nucleoside triphosphate pyrophosphorylase (dctp) | DCTP + H2O -> DCMP + H+ + Diphosphate | cytosol | 3.6.1.65 | WP_073372805.1 or WP_073376601.1 | -
5'-nucleotidase (dCMP) | DCMP + H2O -> Deoxycytidine + Phosphate | cytosol | 3.1.3.89 | WP_073373437.1 | -
Nucleoside triphosphate pyrophosphorylase (ctp) | CTP + H2O -> CMP + H+ + Diphosphate | cytosol | 3.6.1.8 | WP_073372805.1 or WP_073376601.1 | -
Diguanylate cyclase | 2 GTP -> 2 Diphosphate + Cyclic diguanosine monophosphate | cytosol | - | WP_073372881.1 or WP_073374126.1 or WP_073374920.1 or WP_073375834.1 or WP_073375925.1 or WP_073376583.1 or WP_073376764.1 or WP_073377119.1 or WP_073377682.1 or WP_073379453.1 or WP_073379481.1 or WP_084540388.1 | -
GTP diphosphohydrolase | GTP + 2 H2O -> GMP + 2 H+ + 2 Phosphate | cytosol | 3.6.1.5 | WP_073374112.1 | -
GTP amine hydrolysis (spontaneous) | GTP + H+ + H2O -> Ammonium + XTP | cytosol | - | none (spontaneous) | -
Nucleoside triphosphate pyrophosphorylase (xtp) | H2O + XTP -> H+ + Diphosphate + Xanthosine 5'-phosphate | cytosol | 3.6.1.66 | WP_073376233.1 | -
Guanylate cyclase | GTP -> 3',5'-Cyclic GMP + Diphosphate | cytosol | 4.6.1.2 | WP_073376041.1 | -
3',5'-cyclic-nucleotide phosphodiesterase | 3',5'-Cyclic GMP + H2O -> GMP + H+ | cytosol | 3.1.4.35 | WP_073377682.1 | -
Linear diguanylate phosphodiesterase | H2O + 5-Phosphoguanylyl(3->5)guanosine -> 2 GMP + H+ | cytosol | - | - | -
Nucleoside-diphosphate kinase (ATP:GDP) | ATP + GDP <-> ADP + GTP | cytosol | 2.7.4.6 | WP_073376506.1 or WP_073376661.1 | -
Nucleoside-diphosphate kinase (ATP:UDP) | ATP + UDP <-> ADP + UTP | cytosol | 2.7.4.6 | WP_073376506.1 or WP_073376661.1 | -
Nucleoside triphosphate pyrophosphorylase (utp) | H2O + UTP -> H+ + Diphosphate + UMP | cytosol | 3.6.1.8 | WP_073376601.1 | -
Nicotinate-nucleotide adenylyltransferase | ATP + H+ + Nicotinate D-ribonucleotide <-> Deamino-NAD+ + Diphosphate | cytosol | 2.7.7.18 | WP_073376609.1 | -
5'-nucleotidase (CMP) | CMP + H2O -> Cytidine + Phosphate | cytosol | 3.1.3.91 | WP_073373437.1 | -
5'-nucleotidase (AMP) | AMP + H2O -> Adenosine + Phosphate | cytosol | 3.1.3.5 | WP_073373437.1 | -
Adenosine kinase | Adenosine + ATP -> ADP + AMP + H+ | cytosol | 2.7.1.74 | WP_073376506.1 | -
Nucleoside-triphosphatase (ITP) | H2O + ITP -> H+ + IDP + Phosphate | cytosol | 3.6.1.5 | WP_073377669.1 | -
Nucleoside-triphosphatase (GTP) | GTP + H2O -> GDP + H+ + Phosphate | cytosol | 3.6.5.6 | WP_073377669.1 | -
Nucleoside triphosphate pyrophosphorylase (gtp) | GTP + H2O -> GMP + H+ + Diphosphate | cytosol | 3.6.1.8 | WP_073376601.1 | -
Nucleoside triphosphate pyrophosphorylase (atp) | ATP + H2O -> AMP + H+ + Diphosphate | cytosol | 3.6.1.8 | WP_073376601.1 | -
Ribonucleoside-diphosphate reductase (ADP) | ADP + Reduced thioredoxin -> DADP + H2O + Oxidized thioredoxin | cytosol | 1.17.4.1 | WP_073374616.1 or WP_073375372.1 | -
Deoxyadenylate kinase | ATP + DAMP <-> ADP + DADP | cytosol | 2.7.4.3 | WP_073376506.1 or WP_084540729.1 | -
Nucleoside-diphosphate kinase (ATP:dADP) | ATP + DADP <-> ADP + DATP | cytosol | 2.7.4.6 | WP_073376506.1 or WP_073376661.1 | -
DATP amine hydrolysis (spontaneous) | DATP + H+ + H2O -> DITP + Ammonium | cytosol | - | none (spontaneous) | -
Nucleoside triphosphate pyrophosphorylase (ditp) | DITP + H2O -> DIMP + H+ + Diphosphate | cytosol | 3.6.1.66 | WP_073376233.1 | -
5'-nucleotidase (dIMP) | DIMP + H2O -> Deoxyinosine + Phosphate | cytosol | - | - | -
Nucleoside triphosphate pyrophosphorylase (datp) | DATP + H2O -> DAMP + H+ + Diphosphate | cytosol | 3.6.1.19 | WP_073376601.1 | -
5'-nucleotidase (dAMP) | DAMP + H2O -> Deoxyadenosine + Phosphate | cytosol | 3.1.3.89 | WP_073373437.1 | -
Ribonucleoside-diphosphate reductase (GDP) | GDP + Reduced thioredoxin -> DGDP + H2O + Oxidized thioredoxin | cytosol | 1.17.4.1 | WP_073374616.1 or WP_073375372.1 | -
Deoxyguanylate kinase (dGMP:ATP) | ATP + DGMP <-> ADP + DGDP | cytosol | 2.7.4.8 | WP_073374982.1 | -
Nucleoside-diphosphate kinase (ATP:dGDP) | ATP + DGDP <-> ADP + DGTP | cytosol | 2.7.4.6 | WP_073376506.1 or WP_073376661.1 | -
Nucleoside triphosphate pyrophosphorylase (dgtp) | DGTP + H2O -> DGMP + H+ + Diphosphate | cytosol | 3.6.1.19 | WP_073376601.1 | -
5'-nucleotidase (dGMP) | DGMP + H2O -> Deoxyguanosine + Phosphate | cytosol | 3.1.3.89 | WP_073373437.1 | -
Nucleoside triphosphate tripolyhydrolase | DGTP + H2O -> Deoxyguanosine + Inorganic triphosphate | cytosol | 3.1.5.1 | WP_073377111.1 | -
Ribonucleoside-diphosphate reductase (UDP) | Reduced thioredoxin + UDP -> DUDP + H2O + Oxidized thioredoxin | cytosol | 1.17.4.1 | WP_073374616.1 or WP_073375372.1 | -
Nucleoside-diphosphate kinase (ATP:dUDP) | ATP + DUDP <-> ADP + DUTP | cytosol | 2.7.4.6 | WP_073376506.1 or WP_073376661.1 | -
DUTP diphosphatase | DUTP + H2O -> DUMP + H+ + Diphosphate | cytosol | 3.6.1.23 | WP_073373282.1 or WP_073376601.1 | -
5'-nucleotidase (dUMP) | DUMP + H2O -> Deoxyuridine + Phosphate | cytosol | 3.1.3.89 | WP_073373437.1 | -
Thymidylate synthase | DUMP + 5,10-Methylenetetrahydrofolate -> 7,8-Dihydrofolate + DTMP | cytosol | 2.1.1.45 | WP_073373585.1 or WP_073378529.1 | -
DTMP kinase | ATP + DTMP <-> ADP + DTDP | cytosol | 2.7.4.9 | WP_073375410.1 | -
Nucleoside-diphosphate kinase (ATP:dTDP) | ATP + DTDP <-> ADP + DTTP | cytosol | 2.7.4.6 | WP_073376506.1 or WP_073376661.1 | -
Nucleoside triphosphate pyrophosphorylase (dttp) | DTTP + H2O -> DTMP + H+ + Diphosphate | cytosol | 3.6.1.19 | WP_073376601.1 | -
5'-nucleotidase (dTMP) | DTMP + H2O -> Phosphate + Thymidine | cytosol | 3.1.3.89 | WP_073373437.1 | -
Thymidine kinase (ATP:thymidine) | ATP + Thymidine -> ADP + DTMP + H+ | cytosol | 2.7.1.21 | - | -
Uridylate kinase (dUMP) | ATP + DUMP <-> ADP + DUDP | cytosol | 2.7.4.9 | WP_073375410.1 | -